Organism: Flavobacterium hydrophilum. Proteins placed by automatic annotation (unreviewed entries).

Sub-pathway: protein N(6)-(lipoyl)lysine from octanoyl-[acyl-carrier-protein]
Step 1 of 2: lipoyl(octanoyl) transferase (EC 2.3.1.181). Genes: lipB (DMB68_21680, A0A2V4C049)
  octanoyl-[ACP] + L-lysyl-[protein] = N(6)-octanoyl-L-lysyl-[protein] + holo-[ACP] + H(+) [RHEA:17665]
Step 2 of 2: lipoyl synthase (EC 2.8.1.8). Genes: lipA (DMB68_17110, A0A2V4CDK7)
  [[Fe-S] cluster scaffold protein carrying a second [4Fe-4S](2+) cluster] + N(6)-octanoyl-L-lysyl-[protein] + 2 oxidized [2Fe-2S]-[ferredoxin] + 2 S-adenosyl-L-methionine + 4 H(+) = [[Fe-S] cluster scaffold protein] + N(6)-[(R)-dihydrolipoyl]-L-lysyl-[protein] + 4 Fe(3+) + 2 hydrogen sulfide + 2 5'-deoxyadenosine + 2 L-methionine + 2 reduced [2Fe-2S]-[ferredoxin] [RHEA:16585]

Pathway: protein lipoylation via endogenous pathway (protein modification) in Flavobacterium hydrophilum.
